Organism: Panicum hallii
Source: MapMan bin assignment (PLAZA 5.0)

CHD1-type factor (1):
Pahal.2G476900

CHD3-type factor (2):
Pahal.2G379000, Pahal.4G301900

MapMan bin: Chromatin organisation > nucleosome remodeling > CHD chromatin remodeling activities
Identifier: 12.4.7
Parent bin: Chromatin organisation > nucleosome remodeling
Child terms with annotated genes: Chromatin organisation > nucleosome remodeling > CHD chromatin remodeling activities > CHD1-type chromatin remodeling factor (CHR5) (1); Chromatin organisation > nucleosome remodeling > CHD chromatin remodeling activities > CHD3-type chromatin remodeling factor (PKL/PKR) (2)
